MSH2
Organism: Homo sapiens
Evidence: text mining, prediction, high-throughput screens or automatic expansion of pathway diagrams; not curated as such by hand
Identifier: P43246
Protein name: DNA mismatch repair protein Msh2

Text-mined or predicted regulation:
ALK (ALK tyrosine kinase receptor) acts on MSH2 [Sparser; PMID 25978431]
NPM1 (Nucleophosmin) acts on MSH2 [Sparser; PMID 25978431]
HIF1A (Hypoxia-inducible factor 1-alpha) represses transcription of MSH2 [GEREDB; PMID 15780936]
Transcription factors without a cited paper, each regulates transcription of MSH2: CEBPA, EGR1, ETS1, FOS, FOXP1, GATA2, MITF [PAZAR, DoRothEA confidence D]; CEBPB, EP300 [ENCODE-distal]; CTCF [ARACNe-GTEx, PAZAR, DoRothEA confidence D]; E2F1 [RegNetwork, TRED, DoRothEA confidence D]; E2F6, FOXA2, NFYB, TCF12 [ENCODE-proximal]; FOXA1 [ENCODE-proximal, HOCOMOCO, JASPAR, PAZAR, DoRothEA confidence C]; HOXA9 [ReMap, DoRothEA confidence D]
Phosphorylation at Tyr238 by ALK [Sparser; PMID 25978431]; NPM1 [Sparser; PMID 25978431]